L-tryptophan degradation via kynurenine pathway in Saliniradius amylolyticus

Class: Amino-acid degradation. Proteins placed by automatic annotation (unreviewed entries).

Sub-pathway: L-kynurenine from L-tryptophan
Step 1 of 2: tryptophan 2,3-dioxygenase (EC 1.13.11.11). Genes: tdo2 (HMF8227_00854, A0A2S2E180)
  L-tryptophan + O2 = N-formyl-L-kynurenine [RHEA:24536]
